# Bacterial secretion system - Klebsiella pneumoniae subsp. pneumoniae KPNIH30
KEGG pathway kpw03070
Organism: Klebsiella pneumoniae subsp. pneumoniae KPNIH30 (Prokaryotes > Bacteria > Enterobacteria > Klebsiella)
Projected from a reference pathway through KEGG orthologs, so not all of it need apply to this organism.
Class: Environmental Information Processing > Membrane transport

[Genes]
KPNIH30_23045: membrane protein [K12340]
KPNIH30_04680: general secretion pathway protein GspD [K02453]
KPNIH30_04705: pullulanase [K02465]
KPNIH30_04685: pullulanase [K02452]
KPNIH30_04670: type II secretion protein F [K02455]
KPNIH30_04665: general secretion pathway protein GspG [K02456]
KPNIH30_04660: pullulanase [K02457]
KPNIH30_04655: general secretion pathway protein GspI [K02458]
KPNIH30_04650: general secretion pathway protein GspJ [K02459]
KPNIH30_04645: pullulanase [K02460]
KPNIH30_04640: general secretion pathway protein GspL [K02461]
KPNIH30_04635: general secretion pathway protein GspM [K02462]
KPNIH30_04675: general secretion pathway protein GspE [K02454; EC 7.4.2.8]
KPNIH30_04625: prepilin peptidase [K02464; EC 3.4.23.43, 2.1.1.-]
secD (KPNIH30_05675): preprotein translocase subunit SecD [K03072]
KPNIH30_05680: preprotein translocase subunit SecF [K03074]
secE (KPNIH30_01100): preprotein translocase subunit SecE [K03073]
secG (KPNIH30_23795): preprotein translocase subunit SecG [K03075]
secY (KPNIH30_24450): preprotein translocase subunit SecY [K03076]
yajC (KPNIH30_05670): preprotein translocase subunit YajC [K03210]
KPNIH30_26610: membrane protein insertase [K03217]
secA (KPNIH30_04355): preprotein translocase subunit SecA [K03070; EC 7.4.2.8]
KPNIH30_04350: SecA regulator SecM [K13301]
KPNIH30_25135: cell division protein FtsY [K03110]
KPNIH30_25790: preprotein translocase subunit SecB [K03071]
KPNIH30_20240: signal recognition particle [K03106; EC 3.6.5.4]
KPNIH30_00965: preprotein translocase subunit TatA [K03116]
KPNIH30_00970: preprotein translocase [K03117]
KPNIH30_00975: twin-arginine protein translocation system subunit TatC [K03118]
tatE (KPNIH30_07680): preprotein translocase subunit SecE [K03425]
KPNIH30_26985: traL protein [K03194]
KPNIH30_26995: conjugal transfer protein TraM [K03197]
KPNIH30_27000: type IV secretory pathway, VirB3 component [K03198]
KPNIH30_27010: type IV secretion system protein [K03200]
KPNIH30_27030: conjugal transfer protein TraO [K03204]
KPNIH30_27020: conjugal transfer protein TraD [K03201]
KPNIH30_27025: type IV secretion of T-DNA VirB8 [K03203]
KPNIH30_27035: conjugal transfer protein TraF [K03195]
KPNIH30_27005: conjugal transfer protein TraB [K03199; EC 7.4.2.8]
KPNIH30_27040: conjugal transfer protein TraG [K03196; EC 7.4.2.8]
KPNIH30_12005: type IV secretion protein Rhs [K11904]
KPNIH30_03010: Hcp1 family type VI secretion system effector [K11903]
KPNIH30_11995: Hcp family T6SS protein CtsH1 [K11903]
KPNIH30_13305: Hcp1 family type VI secretion system effector [K11903]
KPNIH30_20945: Hcp family T6SS protein CtsH1 [K11903]
KPNIH30_12080: type VI secretion protein [K11906]
KPNIH30_16500: type VI secretion protein [K11906]
KPNIH30_12055: type VI secretion protein VasK [K11891]
KPNIH30_16515: type VI secretion protein VasK [K11891]
KPNIH30_11985: membrane protein [K11892]
KPNIH30_16635: type VI secretion system protein ImpK [K11892]
KPNIH30_12000: ATPase [K11907]
